Cationic antimicrobial peptide (CAMP) resistance - Flaviramulus sp. BrNp1-15
KEGG pathway sabu01503
Organism: Flaviramulus sp. BrNp1-15 (Prokaryotes > Bacteria > Bacteroidota > Flaviramulus)
Genes are placed on KEGG's reference pathway by orthology. The organism may not use every step.
Class: Human Diseases > Drug resistance: antimicrobial

## Interactions and regulation (reference wiring, genes placed by orthology)
* Key: -> activation, -| inhibition, => induced expression, =| repressed expression, --- binding, -+- dissociation, ..> indirect effect, -/- lost interaction, ... state change.
* lpxA -> KDO2-lipid A

## Genes
* MBM09_10860: N-acetylmuramoyl-L-alanine amidase [K01448; EC 3.5.1.28]
* MBM09_06290: peptidylprolyl isomerase [K03767; EC 5.2.1.8]
* MBM09_14470: peptidylprolyl isomerase [K03767; EC 5.2.1.8]
* MBM09_00095: TolC family protein [K12340]
* MBM09_14965: TolC family protein [K12340]
* MBM09_15020: TolC family protein [K12340]
* lpxA (MBM09_09985): acyl-ACP--UDP-N-acetylglucosamine O-acyltransferase [K00677; EC 2.3.1.129]
